Pancreatic secretion - Marmota marmota marmota (Alpine marmot)
KEGG pathway mmma04972
Organism: Marmota marmota marmota (Alpine marmot) (Eukaryotes > Animals > Mammals > Rodents)
Derived from the reference map by orthology, which does not show that the pathway is active here.
Class: Organismal Systems > Digestive system

## Interactions and regulation (reference wiring, genes placed by orthology)
- Key: -> activation, -| inhibition, => induced expression, =| repressed expression, --- binding, -+- dissociation, ..> indirect effect, -/- lost interaction, ... state change.
- Acetylcholine -> Chrm3
- Chrm3 -> 107148216 [GNAQ]
- 107148216 [GNAQ] -> Plcb3 group (Plcb3, Plcb2, Plcb1, 107145524 [PLCB])
- Plcb3 group -> Diacylglycerol; D-myo-Inositol 1,4,5-trisphosphate
- Diacylglycerol -> Prkca/Prkcb/Prkcg
- D-myo-Inositol 1,4,5-trisphosphate -> Itpr1/Itpr2/Itpr3
- Cck is linked to Cckar (relation type not given)
- Cckar -> 107148216 [GNAQ]
- Cckar -> Cd38/Bst1 (indirect effect)
- Cd38/Bst1 -> Cyclic ADP-ribose; Nicotinic acid adenine dinucleotide phosphate
- Cyclic ADP-ribose -> Ryr2
- Nicotinic acid adenine dinucleotide phosphate -> Tpcn2
- Calcium cation ..> Kcnq1
- Calcium cation -> Clca1 group (Clca1, Clca2, 107158240 [CLCA3_4], 107158247 [CLCA3_4], 107158269 [CLCA3_4], 107158270 [CLCA3_4]); Kcnma1
- Calcium cation -> Ryr2
- Sct is linked to Sctr (relation type not given)
- Sctr -> Gnas/107137583 [GNAS]
- Gnas/107137583 [GNAS] -> Adcy1 group (Adcy1, Adcy2, Adcy3, Adcy4, Adcy5, Adcy6, Adcy7, Adcy8, Adcy9)
- Adcy1 group -> 3',5'-Cyclic AMP
- 3',5'-Cyclic AMP -> Kcnma1; Cftr (indirect effect)

## Genes
- Pla2g12a (107141386): group XIIA secretory phospholipase A2 [K01047; EC 3.1.1.4]
- Pla2g2d (107141569): group IID secretory phospholipase A2 isoform X5 [K01047; EC 3.1.1.4]
- Pla2g2a (107141570): phospholipase A2, membrane associated [K01047; EC 3.1.1.4]
- Pla2g2f (107141662): group IIF secretory phospholipase A2 [K01047; EC 3.1.1.4]
- Pla2g5 (107141663): phospholipase A2 group V [K01047; EC 3.1.1.4]
- Pla2g2c (107142174): LOW QUALITY PROTEIN: putative inactive group IIC secretory phospholipase A2 [K01047; EC 3.1.1.4]
- 107142175: phospholipase A2, membrane associated-like [K01047; EC 3.1.1.4]
- Pla2g2e (107142176): group IIE secretory phospholipase A2 [K01047; EC 3.1.1.4]
- 107146814: group 10 secretory phospholipase A2 [K01047; EC 3.1.1.4]
- Pla2g12b (107154792): group XIIB secretory phospholipase A2-like protein isoform X1 [K01047; EC 3.1.1.4]
- Pla2g3 (107158504): group 3 secretory phospholipase A2 isoform X1 [K01047; EC 3.1.1.4]
- Pla2g1b (107158682): phospholipase A2 [K01047; EC 3.1.1.4]
- 107156534: pancreatic alpha-amylase-like [K01176; EC 3.2.1.1]
- 107156562: pancreatic alpha-amylase isoform X1 [K01176; EC 3.2.1.1]
- Cd38 (107139142): ADP-ribosyl cyclase/cyclic ADP-ribose hydrolase 1 [K01242; EC 3.2.2.6, 2.4.99.20]
- Cpb1 (107143326): carboxypeptidase B [K01291; EC 3.4.17.2]
- Cpa2 (107149195): carboxypeptidase A2 [K01298; EC 3.4.17.15]
- Cpb2 (107141051): carboxypeptidase B2 isoform X1 [K01300; EC 3.4.17.20]
- 107151090: chymotrypsinogen B [K01310; EC 3.4.21.1]
- 125613095: chymotrypsinogen B-like [K01310; EC 3.4.21.1]
- Prss2 (107148988): trypsin-2 [K01312; EC 3.4.21.4]
- 107149176: cationic trypsin-3 isoform X1 [K01312; EC 3.4.21.4]
- 107149177: cationic trypsin-3-like [K01312; EC 3.4.21.4]
- 107149179: cationic trypsin-3-like [K01312; EC 3.4.21.4]
- 107142154: proproteinase E isoform X1 [K01345; EC 3.4.21.70]
- 107141588: chymotrypsin-like elastase family member 2A isoform X1 [K01346; EC 3.4.21.71]
- Fxyd2 (107145819): sodium/potassium-transporting ATPase subunit gamma isoform X2 [K01538]
- Atp1a4 (107147262): sodium/potassium-transporting ATPase subunit alpha-4 isoform X1 [K01539; EC 7.2.2.13]
- 107147509: sodium/potassium-transporting ATPase subunit alpha-2 [K01539; EC 7.2.2.13]
- Atp1a3 (107151623): sodium/potassium-transporting ATPase subunit alpha-3 [K01539; EC 7.2.2.13]
- Atp1a1 (107156192): sodium/potassium-transporting ATPase subunit alpha-1 [K01539; EC 7.2.2.13]
- Atp1b3 (107143346): sodium/potassium-transporting ATPase subunit beta-3 [K01540]
- Atp1b1 (107147406): sodium/potassium-transporting ATPase subunit beta-1 [K01540]
- Atp1b4 (107152990): protein ATP1B4 isoform X1 [K01540]
- 107153662: sodium/potassium-transporting ATPase subunit beta [K01540]
- Atp1b2 (107158005): sodium/potassium-transporting ATPase subunit beta-2 [K01540]
- Prkca (107158309): protein kinase C alpha type [K02677; EC 2.7.11.13]
- Chrm3 (107150312): muscarinic acetylcholine receptor M3 [K04131]
- Cckar (107139012): cholecystokinin receptor type A [K04194]
- Rap1a (107156138): ras-related protein Rap-1A isoform X1 [K04353]
- Rac1 (107155970): ras-related C3 botulinum toxin substrate 1 isoform X2 [K04392]
- 107142324: transforming protein RhoA-like [K04513]
- Rhoa (107143485): transforming protein RhoA [K04513]
- 107153326: transforming protein RhoA-like [K04513]
- Sctr (107155724): secretin receptor [K04588]
- Gnas (107137572): neuroendocrine secretory protein 55 [K04632]
- 107137583: guanine nucleotide-binding protein G(s) subunit alpha [K04632]
- 107148216: guanine nucleotide-binding protein G(q) subunit alpha [K04634]
- Kcnq1 (107156896): potassium voltage-gated channel subfamily KQT member 1 [K04926]
- Kcnma1 (107158118): calcium-activated potassium channel subunit alpha-1 isoform X1 [K04936]
- Itpr1 (107150041): inositol 1,4,5-trisphosphate receptor type 1 isoform X11 [K04958]
- Itpr2 (107152732): inositol 1,4,5-trisphosphate receptor type 2 isoform X2 [K04959]
- Itpr3 (107143606): inositol 1,4,5-trisphosphate receptor type 3 isoform X1 [K04960]
- Ryr2 (107157936): ryanodine receptor 2 [K04962]
- Trpc1 (107143140): short transient receptor potential channel 1 isoform X1 [K04964]
- Clca1 (107158251): calcium-activated chloride channel regulator 1 [K05027]
- Clca2 (107158272): calcium-activated chloride channel regulator 2 [K05028]
- 107158240: calcium-activated chloride channel regulator 1-like [K05030]
- 107158247: calcium-activated chloride channel regulator 4 [K05030]
- 107158269: calcium-activated chloride channel regulator 4-like isoform X1 [K05030]
- 107158270: calcium-activated chloride channel regulator 4-like [K05030]
- Cftr (107144405): cystic fibrosis transmembrane conductance regulator isoform X1 [K05031; EC 5.6.1.6]
- Cck (107145602): cholecystokinin [K05226]
- Sct (107157096): secretin [K05263]
- Slc9a1 (107142074): sodium/hydrogen exchanger 1 isoform X1 [K05742]
- Atp2b1 (107140019): plasma membrane calcium-transporting ATPase 1 isoform X1 [K05850; EC 7.2.2.10]
- Atp2b4 (107140699): plasma membrane calcium-transporting ATPase 4 isoform X1 [K05850; EC 7.2.2.10]
- Atp2b2 (107150077): plasma membrane calcium-transporting ATPase 2 isoform X1 [K05850; EC 7.2.2.10]
- Atp2b3 (107160292): plasma membrane calcium-transporting ATPase 3 isoform X1 [K05850; EC 7.2.2.10]
- Atp2a1 (107146890): sarcoplasmic/endoplasmic reticulum calcium ATPase 1 [K05853; EC 7.2.2.10]
- Atp2a2 (107156426): sarcoplasmic/endoplasmic reticulum calcium ATPase 2 [K05853; EC 7.2.2.10]
- Atp2a3 (107159393): sarcoplasmic/endoplasmic reticulum calcium ATPase 3 isoform X2 [K05853; EC 7.2.2.10]
- Plcb3 (107135966): 1-phosphatidylinositol 4,5-bisphosphate phosphodiesterase beta-3 isoform X1 [K05858; EC 3.1.4.11]
- Plcb2 (107138232): 1-phosphatidylinositol 4,5-bisphosphate phosphodiesterase beta-2 isoform X1 [K05858; EC 3.1.4.11]
- Plcb1 (107145453): 1-phosphatidylinositol 4,5-bisphosphate phosphodiesterase beta-1 [K05858; EC 3.1.4.11]
- 107145524: 1-phosphatidylinositol 4,5-bisphosphate phosphodiesterase beta-4 isoform X3 [K05858; EC 3.1.4.11]
- Rap1b (107140075): Ras-related protein Rap-1B [K07836]
- 107140230: Ras-related protein Rap-1B [K07836]
- Rab3d (107145208): ras-related protein Rab-3D [K07884]
- Rab27b (107139381): ras-related protein Rab-27B [K07886]
- Rab8a (107145041): ras-related protein Rab-8A [K07901]
- Rab11a (107138003): ras-related protein Rab-11A [K07904]
- Adcy1 (107146235): adenylate cyclase type 1 [K08041; EC 4.6.1.1]
- Adcy2 (107146314): adenylate cyclase type 2 [K08042; EC 4.6.1.1]
- Adcy3 (107137043): adenylate cyclase type 3 isoform X1 [K08043; EC 4.6.1.1]
- Adcy4 (107147463): adenylate cyclase type 4 isoform X1 [K08044; EC 4.6.1.1]
- Adcy5 (107143106): adenylate cyclase type 5 [K08045; EC 4.6.1.1]
- Adcy6 (107148587): adenylate cyclase type 6 isoform X2 [K08046; EC 4.6.1.1]
- Adcy7 (107144878): adenylate cyclase type 7 isoform X1 [K08047; EC 4.6.1.1]
- Adcy8 (107143016): adenylate cyclase type 8 isoform X1 [K08048; EC 4.6.1.1]
- Adcy9 (107146665): adenylate cyclase type 9 [K08049; EC 4.6.1.1]
- Cpa1 (107149192): carboxypeptidase A1 [K08779; EC 3.4.17.1]
- Cpa3 (107143552): mast cell carboxypeptidase A [K08780; EC 3.4.17.1]
- Ctrl (107150972): chymotrypsin-like protease [K09632; EC 3.4.21.-]
- Slc12a2 (107155050): solute carrier family 12 member 2 [K10951]
- Cel (107152156): bile salt-activated lipase isoform X1 [K12298; EC 3.1.1.3, 3.1.1.13]
- Slc4a4 (107158793): electrogenic sodium bicarbonate cotransporter 1 isoform X1 [K13575]
- Slc4a2 (107148933): anion exchange protein 2 [K13855]
- 107152947: pancreatic triacylglycerol lipase isoform X3 [K14073; EC 3.1.1.3]
- 107152949: inactive pancreatic lipase-related protein 1 [K14074; EC 3.1.1.3]
- 107152890: pancreatic lipase-related protein 2 [K14075; EC 3.1.1.3]
- Tpcn2 (107157035): two pore channel protein 2 isoform X2 [K14077]
- Slc26a3 (107144539): chloride anion exchanger [K14078]
- Bst1 (107139141): ADP-ribosyl cyclase/cyclic ADP-ribose hydrolase 2 isoform X1 [K18152; EC 3.2.2.6, 2.4.99.20]
- Prkcb (107146552): protein kinase C beta type isoform X1 [K19662; EC 2.7.11.13]
- Prkcg (107158898): protein kinase C gamma type [K19663; EC 2.7.11.13]
